EMBL GEMs Saccharomonospora glauca K62: Aromatic Compounds Degradation, Toluene Pathway
Organism: Saccharomonospora glauca K62
5 reactions and 4 genes.
The model file names no subsystems; reactions are grouped by the subsystem or pathway that their identifiers have in BiGG, VMH, KEGG or MetaCyc, so a group may be only a fragment of its pathway.

1. Catechol 2 3 dioxygenase, EC 1.13.11.2
   O2 + Catechol => 2-Hydroxymuconate semialdehyde  (cytosol)
   Genes: WP_005464751.1

2. 2 Hydroxymuconate semialdehyde, EC 1.2.1.85
   H2O + NAD+ + 2-Hydroxymuconate semialdehyde => 3 H+ + NADH + 2-Hydroxymuconate  (cytosol)
   Genes: WP_005464496.1

3. 4 oxalocrotonate tautomerase, EC 5.3.2.6
   2-Hydroxymuconate <=> 4-oxalocrotonate  (cytosol)

4. 4 oxalocrotonate decarboxylase
   H+ + 4-oxalocrotonate => CO2 + 2-Oxopent-4-enoate  (cytosol)
   Genes: WP_005466157.1

5. 2 hydroxymuconic semi aldehyde, EC 3.7.1.9
   H2O + 2-Hydroxymuconate semialdehyde => Formate + 2 H+ + 2-Oxopent-4-enoate  (cytosol)
   Genes: WP_005466683.1